Tricarboxylic acid cycle in Sulfurimicrobium lacus

Class: Carbohydrate metabolism. Proteins placed by automatic annotation (unreviewed entries).

Sub-pathway: isocitrate from oxaloacetate
Step 1 of 2: citrate synthase (unknown stereospecificity) (EC 2.3.3.16); citrate (Si)-synthase (EC 2.3.3.1). Genes: gltA (SKTS_10400, A0A6F8V921)
  oxaloacetate + acetyl-CoA + H2O = citrate + CoA + H(+) [RHEA:16845]
Step 2 of 2: aconitate hydratase (EC 4.2.1.3); 2-methylisocitrate dehydratase (EC 4.2.1.99). Genes: acnB (SKTS_12130, A0A6F8VB38)
  citrate = D-threo-isocitrate [RHEA:10336]
  (2S,3R)-3-hydroxybutane-1,2,3-tricarboxylate = 2-methyl-cis-aconitate + H2O [RHEA:17941]

Sub-pathway: succinate from succinyl-CoA (ligase route)
Step 1 of 1: succinate--CoA ligase (ADP-forming) (EC 6.2.1.5); succinate--CoA ligase (GDP-forming) (EC 6.2.1.4). Genes: sucD (SKTS_18940, A0A6F8VBB7), sucC (SKTS_18930, A0A6F8VD26)
  succinate + ATP + CoA = succinyl-CoA + ADP + phosphate [RHEA:17661]
  GTP + succinate + CoA = succinyl-CoA + GDP + phosphate [RHEA:22120]

Sub-pathway: fumarate from succinate (eukaryal route)
Step 1 of 1: succinate dehydrogenase (EC 1.3.5.1). Genes: sdhA (SKTS_10270, A0A6F8VAH2)
  a quinone + succinate = fumarate + a quinol [RHEA:40523]

Sub-pathway: (S)-malate from fumarate
Step 1 of 1: fumarate hydratase (EC 4.2.1.2). Genes: fumC (SKTS_23590, A0A6F8VCA5)
  (S)-malate = fumarate + H2O [RHEA:12460]

Not placed at a step:
Other members. Genes: sdhD (SKTS_10260, A0A6F8V9Y9)
